MapMan bin: Protein biosynthesis > ribosome biogenesis > large ribosomal subunit (LSU) > LSU processome > 60S ribosomal subunit cytoplasmic maturation > ribosome assembly GTPase (LSG1)
Species: Selaginella moellendorffii
Database: MapMan bin assignment (PLAZA 5.0)
Identifier: 17.1.2.2.3.1
Parent bin: Protein biosynthesis > ribosome biogenesis > large ribosomal subunit (LSU) > LSU processome > 60S ribosomal subunit cytoplasmic maturation

Genes assigned to this bin (1):
- SMO174G0010
